(R)-mevalonate biosynthesis in Petasospora fabianii

Class: Metabolic intermediate biosynthesis. Proteins placed by automatic annotation (unreviewed entries).

Sub-pathway: (R)-mevalonate from acetyl-CoA
Step 3 of 3: hydroxymethylglutaryl-CoA reductase (NADPH) (EC 1.1.1.34). Genes: BON22_0314 (A0A1V2LCM8)
  (R)-mevalonate + 2 NADP(+) + CoA = (3S)-3-hydroxy-3-methylglutaryl-CoA + 2 NADPH + 2 H(+) [RHEA:15989]
